Phytohormone action > gibberellin > biosynthesis > ent-kaurene synthase
Glycine max, MapMan bin assignment (PLAZA 5.0)

Identifier: 11.6.1.2
Parent bin: Phytohormone action > gibberellin > biosynthesis

Genes assigned to this bin (1):
- DW1 (ent-kaurene synthase)
